# Providencia rustigianii NCTC8113

Carbohydrate-active enzymes of this genome, by CAZy family (locus or protein name [GenBank protein]).
Taxonomy ID: 158850
Lineage: cellular organisms; Bacteria; Pseudomonadati; Pseudomonadota; Gammaproteobacteria; Enterobacterales; Morganellaceae; Providencia
Glycoside Hydrolases (GH) in 18 proteins; GlycosylTransferases (GT) in 29 proteins; Carbohydrate Esterases (CE) in 3 proteins; Carbohydrate-Binding Modules (CBM) in 5 proteins

GH3 (1): NCTC8113_02097 (NagZ) [VEH55738.1]
GH13 (1): NCTC8113_03211 (MalL) [VEH56808.1]
GH23 (4): NCTC8113_00864 (Emta_1) [VEH54323.1]; NCTC8113_02395 (MltF) [VEH56021.1]; NCTC8113_01527 (Emta_2) [VEH55182.1]; NCTC8113_00654 (SlT) [VEH53946.1]
GH23+CBM50+CBM50 (1): NCTC8113_00779 (MltD) [VEH54155.1]
GH24 (1): NCTC8113_01782 [VEH55427.1]
GH32 (1): NCTC8113_02622 (SacA) [VEH56239.1]
GH73 (1): NCTC8113_01334 (FlgJ) [VEH54966.1]
GH102 (1): NCTC8113_02838 (MltA) [VEH56446.1]
GH103 (1): NCTC8113_01730 (MltB) [VEH55375.1]
GH105 (1): NCTC8113_00711 (YteR) [VEH54025.1]
GH154 (1): NCTC8113_00698 [VEH54008.1]
GHnc (2): NCTC8113_00490 [VEH53642.1]; NCTC8113_02105 (YceG) [VEH55746.1]
GT2 (3): NCTC8113_01546 (ArnC) [VEH55200.1]; NCTC8113_00611 (PgaC) [VEH53874.1]; NCTC8113_03569 (IcaA) [VEH57129.1]
GT4 (4): NCTC8113_03122 (TagE) [VEH56720.1]; NCTC8113_03566 [VEH57126.1]; NCTC8113_03598 (RfaG) [VEH57158.1]; NCTC8113_03593 (CotsA) [VEH57153.1]
GT5 (1): NCTC8113_03215 (GlgA) [VEH56812.1]
GT8 (2): NCTC8113_03594 (Rfaj_1) [VEH57154.1]; NCTC8113_03596 (Rfaj_2) [VEH57156.1]
GT9 (3): NCTC8113_03586 (RfaF) [VEH57146.1]; NCTC8113_03587 (RfaC) [VEH57147.1]; NCTC8113_03599 (RfaQ) [VEH57159.1]
GT19 (1): NCTC8113_02804 (LpxB) [VEH56414.1]
GT26 (1): NCTC8113_03418 (TagA) [VEH56998.1]
GT28 (1): NCTC8113_02546 (MurG) [VEH56165.1]
GT30 (1): NCTC8113_03590 (WaaA) [VEH57150.1]
GT35 (1): NCTC8113_03216 (MalP) [VEH56813.1]
GT51 (4): NCTC8113_00094 (MrcA) [VEH52857.1]; NCTC8113_02694 (MrcB) [VEH56310.1]; NCTC8113_02361 (Pbpd_1) [VEH55989.1]; NCTC8113_02970 (Pbpd_2) [VEH56570.1]
GT56 (1): NCTC8113_03420 (WecF) [VEH57000.1]
GT83 (2): NCTC8113_00501 (Arnt_1) [VEH53664.1]; NCTC8113_01549 (Arnt_3) [VEH55203.1]
GT119 (2): NCTC8113_00968 (MrdB) [VEH54482.1]; NCTC8113_02547 (FtsW) [VEH56166.1]
GT120 (1): NCTC8113_03419 [VEH56999.1]
GT121 (1): NCTC8113_03595 [VEH57155.1]
CE9 (2): NCTC8113_00708 (Naga_1) [VEH54021.1]; NCTC8113_01007 (Naga_2) [VEH54544.1]
CE11 (1): NCTC8113_02540 (LpxC) [VEH56159.1]
CBM48+GH13 (2): NCTC8113_03212 (GlgB) [VEH56809.1]; NCTC8113_03213 (GlgX) [VEH56810.1]
CBM50 (2): NCTC8113_02760 (NlpD) [VEH56376.1]; NCTC8113_01702 (LytM) [VEH55347.1]